Organism: Musa acuminata
Source: MapMan bin assignment (PLAZA 5.0)

Anthranilate synthase heterodimer (3):
Ma07_g02390, Ma06_g07590, Ma09_g07380

Anthranilate phosphoribosyltransferase (1):
Ma11_g11990

Phosphoribosyanthranilate isomerase (1):
Ma10_g14880

Indole-3-glycerol phosphate synthase (2):
Ma03_g04130, Ma03_g11800

Synthase heterodimer (4):
Ma04_g07100, Ma08_g20390, Ma09_g10300, Ma10_g09700

MapMan bin: Amino acid metabolism > biosynthesis > shikimate family > tryptophan
Identifier: 4.1.5.3
Parent bin: Amino acid metabolism > biosynthesis > shikimate family
Child terms with annotated genes: Amino acid metabolism > biosynthesis > shikimate family > tryptophan > anthranilate synthase heterodimer (3); Amino acid metabolism > biosynthesis > shikimate family > tryptophan > anthranilate phosphoribosyltransferase (1); Amino acid metabolism > biosynthesis > shikimate family > tryptophan > phosphoribosyanthranilate isomerase (1); Amino acid metabolism > biosynthesis > shikimate family > tryptophan > indole-3-glycerol phosphate synthase (2); Amino acid metabolism > biosynthesis > shikimate family > tryptophan > tryptophan synthase heterodimer (4)
